Organism: Micropruina glycogenica. Proteins placed by automatic annotation (unreviewed entries).

Sub-pathway: iminoaspartate from L-aspartate (oxidase route)
Step 1 of 1: L-aspartate oxidase (EC 1.4.3.16). Genes: nadB (MPLG2_2649, A0A2N9JJS8)
  L-aspartate + O2 = iminosuccinate + H2O2 [RHEA:25876]

Sub-pathway: nicotinate D-ribonucleotide from nicotinate
Step 1 of 1: nicotinate phosphoribosyltransferase (EC 6.3.4.21). Genes: pncB (MPLG2_0427, A0A2N9JCG3)
  5-phospho-alpha-D-ribose 1-diphosphate + nicotinate + ATP + H2O = nicotinate beta-D-ribonucleotide + ADP + phosphate + diphosphate [RHEA:36163]

Sub-pathway: quinolinate from iminoaspartate
Step 1 of 1: quinolinate synthase (EC 2.5.1.72). Genes: nadA (MPLG2_2648, A0A2N9JJF1)
  iminosuccinate + dihydroxyacetone phosphate = quinolinate + phosphate + 2 H2O + H(+) [RHEA:25888]

Sub-pathway: nicotinate D-ribonucleotide from quinolinate
Step 1 of 1: nicotinate-nucleotide diphosphorylase (carboxylating) (EC 2.4.2.19). Genes: nadC (MPLG2_2650, A0A2N9JHW9)
  nicotinate beta-D-ribonucleotide + CO2 + diphosphate = quinolinate + 5-phospho-alpha-D-ribose 1-diphosphate + 2 H(+) [RHEA:12733]

Sub-pathway: deamido-NAD(+) from nicotinate D-ribonucleotide
Step 1 of 1: nicotinate-nucleotide adenylyltransferase (EC 2.7.7.18). Genes: nadD (MPLG2_0639, A0A2N9JDX5)
  nicotinate beta-D-ribonucleotide + ATP + H(+) = deamido-NAD(+) + diphosphate [RHEA:22860]

Sub-pathway: NAD(+) from deamido-NAD(+) (L-Gln route)
Step 1 of 1: NAD(+) synthase (glutamine-hydrolyzing) (EC 6.3.5.1). Genes: nadE (MPLG2_0609, A0A2N9JDU6)
  deamido-NAD(+) + L-glutamine + ATP + H2O = L-glutamate + AMP + diphosphate + NAD(+) + H(+) [RHEA:24384]

Sub-pathway: NAD(+) from deamido-NAD(+) (ammonia route)
Step 1 of 1: NAD(+) synthase (EC 6.3.1.5). Genes: nadE (MPLG2_0110, A0A2N9JCH2)
  deamido-NAD(+) + NH4(+) + ATP = AMP + diphosphate + NAD(+) + H(+) [RHEA:21188]

Pathway: NAD(+) biosynthesis (cofactor biosynthesis) in Micropruina glycogenica.
